Pathway: N-Glycan biosynthesis - Brettanomyces nanus
KEGG pathway bnn00510
Organism: Brettanomyces nanus (Eukaryotes > Fungi > Ascomycetes > Pichiomycetes)
Projected from a reference pathway through KEGG orthologs, so not all of it need apply to this organism.
Class: Metabolism > Glycan biosynthesis and metabolism

N-glycan precursor biosynthesis (module M00055, partly present):
1) Dolichyl phosphate => N-Acetyl-D-glucosaminyldiphosphodolichol. UDP-N-acetyl-alpha-D-glucosamine + Dolichyl phosphate <=> UMP + N-Acetyl-D-glucosaminyldiphosphodolichol (R05969, EC 2.7.8.15). Catalysed by UDP-N-acetylglucosamine--dolichyl-phosphate N-acetylglucosaminephosphotransferase: FOA43_001845.
2) N-Acetyl-D-glucosaminyldiphosphodolichol => N,N'-Chitobiosyldiphosphodolichol. UDP-N-acetyl-D-glucosamine + N-Acetyl-D-glucosaminyldiphosphodolichol <=> UDP + N,N'-Chitobiosyldiphosphodolichol (R05970, EC 2.4.1.141). Catalysed by beta-1,4-N-acetylglucosaminyltransferase: FOA43_003291.
3) N,N'-Chitobiosyldiphosphodolichol => (GlcNAc)2 (Man)1 (PP-Dol)1. GDP-D-mannose + N,N'-Chitobiosyldiphosphodolichol <=> GDP + G00003 (R05972, EC 2.4.1.142). Catalysed by beta-1,4-mannosyltransferase: FOA43_003844.
4) (GlcNAc)2 (Man)1 (PP-Dol)1 => (GlcNAc)2 (Man)2 (PP-Dol)1. GDP-D-mannose + G00003 <=> GDP + G00004 (R05973, EC 2.4.1.132). Catalysed by alpha-1,3/alpha-1,6-mannosyltransferase: FOA43_001034.
5) (GlcNAc)2 (Man)2 (PP-Dol)1 => (GlcNAc)2 (Man)3 (PP-Dol)1. GDP-D-mannose + G00004 <=> GDP + G00005 (R06238, EC 2.4.1.257). Catalysed by alpha-1,3/alpha-1,6-mannosyltransferase: FOA43_001034.
6) (GlcNAc)2 (Man)3 (PP-Dol)1 => (GlcNAc)2 (Man)4 (PP-Dol)1. G00005 + GDP-D-mannose <=> G10526 + GDP (R06127, EC 2.4.1.131). Catalysed by alpha-1,2-mannosyltransferase: FOA43_003953.
7) (GlcNAc)2 (Man)4 (PP-Dol)1 => (GlcNAc)2 (Man)5 (PP-Dol)1. G10526 + GDP-D-mannose <=> G00006 + GDP (R06128, EC 2.4.1.131). Catalysed by alpha-1,2-mannosyltransferase: FOA43_003953.
8) (GlcNAc)2 (Man)5 (PP-Dol)1 => (GlcNAc)2 (Man)6 (PP-Dol)1. Dolichyl phosphate D-mannose + G00006 <=> Dolichyl phosphate + G10595 (R06258, EC 2.4.1.258). Catalysed by alpha-1,3-mannosyltransferase: FOA43_001061.
9) (GlcNAc)2 (Man)6 (PP-Dol)1 => (GlcNAc)2 (Man)7 (PP-Dol)1. Dolichyl phosphate D-mannose + G10595 <=> Dolichyl phosphate + G10596 (R06259, EC 2.4.1.259). Catalysed by alpha-1,2-mannosyltransferase: FOA43_000600.
10) (GlcNAc)2 (Man)7 (PP-Dol)1 => (GlcNAc)2 (Man)8 (PP-Dol)1. Dolichyl phosphate D-mannose + G10596 <=> Dolichyl phosphate + G10597 (R06260, EC 2.4.1.260). Catalysed by alpha-1,6-mannosyltransferase: FOA43_004766.
11) (GlcNAc)2 (Man)8 (PP-Dol)1 => (GlcNAc)2 (Man)9 (PP-Dol)1. Dolichyl phosphate D-mannose + G10597 <=> Dolichyl phosphate + G00007 (R06261, EC 2.4.1.261). Catalysed by alpha-1,2-mannosyltransferase: FOA43_000600.
12) From the substrate of step 1: Dolichyl phosphate => Dolichyl beta-D-glucosyl phosphate. Reaction R01005. No gene is listed for this step.
13) Dolichyl beta-D-glucosyl phosphate + (GlcNAc)2 (Man)9 (PP-Dol)1 => (Glc)1 (GlcNAc)2 (Man)9 (PP-Dol)1. Dolichyl D-glucosyl phosphate + G00007 <=> Dolichyl phosphate + G10598 (R06262, EC 2.4.1.267). Catalysed by alpha-1,3-glucosyltransferase: FOA43_003304.
14) (Glc)1 (GlcNAc)2 (Man)9 (PP-Dol)1 => (Glc)2 (GlcNAc)2 (Man)9 (PP-Dol)1. Dolichyl D-glucosyl phosphate + G10598 <=> Dolichyl phosphate + G10599 (R06263, EC 2.4.1.265). Catalysed by alpha-1,3-glucosyltransferase: FOA43_002382.
15) (Glc)2 (GlcNAc)2 (Man)9 (PP-Dol)1 => (Glc)3 (GlcNAc)2 (Man)9 (PP-Dol)1. Reaction R06264. No gene is listed for this step.

N-glycan precursor trimming (module M00073, partly present):
1) (Glc)3 (GlcNAc)2 (Man)9 (Asn)1 => (Glc)2 (GlcNAc)2 (Man)9 (Asn)1. H2O + G00009 <=> beta-D-Glucose + G00171 (R05979, EC 3.2.1.106). Catalysed by mannosyl-oligosaccharide glucosidase: FOA43_003524.
2) (Glc)2 (GlcNAc)2 (Man)9 (Asn)1 => (Glc)1 (GlcNAc)2 (Man)9 (Asn)1. H2O + G00171 <=> D-Glucose + G00010 (R05980, EC 3.2.1.207). Catalysed by mannosyl-oligosaccharide alpha-1,3-glucosidase: FOA43_001053.
3) (Glc)1 (GlcNAc)2 (Man)9 (Asn)1 => (GlcNAc)2 (Man)9 (Asn)1. H2O + G00010 <=> D-Glucose + G00011 (R05981, EC 3.2.1.207). Catalysed by mannosyl-oligosaccharide alpha-1,3-glucosidase: FOA43_001053.
4) (GlcNAc)2 (Man)9 (Asn)1 => (GlcNAc)2 (Man)8 (Asn)1. H2O + G00011 <=> D-Mannose + G10694 (R06722, EC 3.2.1.209). Catalysed by endoplasmic reticulum Man9GlcNAc2 1,2-alpha-mannosidase: FOA43_002911.
5) (GlcNAc)2 (Man)8 (Asn)1 => (GlcNAc)2 (Man)5 (Asn)1. Reaction R12479. No gene is listed for this step.

Further reactions:
- (Glc)3 (GlcNAc)2 (Man)9 (PP-Dol)1 + Protein asparagine => Dolichyl diphosphate + (Glc)3 (GlcNAc)2 (Man)9 (Asn)1. Protein asparagine + G00008 <=> Dolichyl diphosphate + G00009 (R05976, EC 2.4.99.18). Catalysed by dolichyl-diphosphooligosaccharide---protein glycosyltransferase: STT3 (FOA43_004685); dolichyl-diphosphooligosaccharide---protein glycosyltransferase subunit 1 (ribophorin I): FOA43_003839; dolichyl-diphosphooligosaccharide---protein glycosyltransferase subunit 2 (ribophorin II): FOA43_001399; dolichyl-diphosphooligosaccharide---protein glycosyltransferase subunit 3/6: FOA43_000162, FOA43_000406; dolichyl-diphosphooligosaccharide---protein glycosyltransferase subunit DDOST/WBP1: FOA43_002827.
- Dolichol => Dolichyl phosphate. CTP + Dolichol <=> CDP + Dolichyl phosphate (R01018, EC 2.7.1.108). Catalysed by dolichol kinase: FOA43_001454.
- GDP-mannose + Dolichyl phosphate => Dolichyl phosphate D-mannose. GDP-mannose + Dolichyl phosphate <=> GDP + Dolichyl phosphate D-mannose (R01009, EC 2.4.1.83). Catalysed by dolichol-phosphate mannosyltransferase: DPM1 (FOA43_001553); dolichol phosphate-mannose biosynthesis regulatory protein: FOA43_001652; dolichol-phosphate mannosyltransferase subunit 3: FOA43_003911.
